N-acetylmuramate degradation in Neolewinella aquimaris

Class: Amino-sugar metabolism. Proteins placed by automatic annotation (unreviewed entries).

Member: N-acetylmuramic acid 6-phosphate etherase (EC 4.2.1.126). Genes: murQ (GGR28_003328, A0A840E9S6)
  N-acetyl-D-muramate 6-phosphate + H2O = N-acetyl-D-glucosamine 6-phosphate + (R)-lactate [RHEA:26410]
